MapMan bin: Phytohormone action > auxin > transport > polar auxin transport > regulatory kinase (PINOID)
Species: Zoysia japonica ssp. nagirizaki
Database: MapMan bin assignment (PLAZA 5.0)
Identifier: 11.2.4.1.2
Parent bin: Phytohormone action > auxin > transport > polar auxin transport

Genes assigned to this bin (4):
- Zjn_sc01102.1.g00010.1.am.mk
- Zjn_sc00105.1.g01140.1.sm.mk
- Zjn_sc00088.1.g01310.1.sm.mkhc
- Zjn_sc00019.1.g03130.1.am.mk
